Naphthalene degradation - Arcobacter roscoffensis
KEGG pathway aros00626
Organism: Arcobacter roscoffensis (Prokaryotes > Bacteria > Campylobacterota > Arcobacter)
Derived from the reference map by orthology, which does not show that the pathway is active here.
Class: Metabolism > Xenobiotics biodegradation and metabolism

Reactions:
* 1-Hydroxymethylnaphthalene => 1-Naphthaldehyde. 1-Hydroxymethylnaphthalene + NAD+ <=> 1-Naphthaldehyde + NADH + H+ (R06917, EC 1.1.1.1). Catalysed by alcohol dehydrogenase: NJU99_09520.
* (2-Naphthyl)methanol => 2-Naphthaldehyde. (2-Naphthyl)methanol + NAD+ <=> 2-Naphthaldehyde + NADH + H+ (R06927, EC 1.1.1.1). Catalysed by alcohol dehydrogenase: NJU99_09520.
